Vancomycin resistance - Acidithiobacillus ferrianus
KEGG pathway afh01502
Organism: Acidithiobacillus ferrianus (Prokaryotes > Bacteria > other Pseudomonadota > Acidithiobacillus)
Genes are placed on KEGG's reference pathway by orthology. The organism may not use every step.
Only part of this genome's gene assignments is listed here.
Class: Human Diseases > Drug resistance: antimicrobial

## Genes
mraY (GL267_013420): phospho-N-acetylmuramoyl-pentapeptide-transferase [K01000; EC 2.7.8.13]
alr (GL267_013665): alanine racemase [K01775; EC 5.1.1.1]
murF (GL267_013415): UDP-N-acetylmuramoyl-tripeptide--D-alanyl-D-alanine ligase [K01929; EC 6.3.2.10]
murG (GL267_013435): UDP-N-acetylglucosamine--N-acetylmuramyl-(pentapeptide) pyrophosphoryl-undecaprenol N-acetylglucosamine transferase [K02563; EC 2.4.1.227]
